Organism: Chlamydomonas reinhardtii
Source: MapMan bin assignment (MapMan 3, JGI v5.5)

Unclassified (1):
- CHLRE_17g723300v5 (uncharacterized protein)

MapMan bin: cell > cycle;cell > division;signalling > MAP kinases;protein > postranslational modification;RNA > regulation of transcription
Parent bin: cell > cycle;cell > division;signalling > MAP kinases;protein > postranslational modification;RNA
Child terms with annotated genes: cell > cycle;cell > division;signalling > MAP kinases;protein > postranslational modification;RNA > regulation of transcription > unclassified (1)
